Organism: Coffea canephora
Source: MapMan bin assignment (PLAZA 5.0)

Protein (2):
Cc02_g34550 Cc04_g07640

Protein (2):
Cc11_g07070, Cc06_g03620

MapMan bin: Cell cycle organisation > organellar DNA replication > single-stranded DNA (ssDNA) maintenance
Identifier: 13.5.5
Parent bin: Cell cycle organisation > organellar DNA replication
Child terms with annotated genes: Cell cycle organisation > organellar DNA replication > single-stranded DNA (ssDNA) maintenance > ssDNA-binding protein (SSB) (2); Cell cycle organisation > organellar DNA replication > single-stranded DNA (ssDNA) maintenance > ssDNA-binding protein (OSB) (2)
